Dimethylallyl diphosphate biosynthesis in Catellatospora bangladeshensis

Class: Isoprenoid biosynthesis. Proteins placed by automatic annotation (unreviewed entries).

Sub-pathway: dimethylallyl diphosphate from (2E)-4-hydroxy-3-methylbutenyl diphosphate
Step 1 of 1: 4-hydroxy-3-methylbut-2-enyl diphosphate reductase (EC 1.17.7.4). Genes: ispH (Cba03nite_13370, A0A8J3JG04)
  isopentenyl diphosphate + 2 oxidized [2Fe-2S]-[ferredoxin] + H2O = (2E)-4-hydroxy-3-methylbut-2-enyl diphosphate + 2 reduced [2Fe-2S]-[ferredoxin] + 2 H(+) [RHEA:24488]
  dimethylallyl diphosphate + 2 oxidized [2Fe-2S]-[ferredoxin] + H2O = (2E)-4-hydroxy-3-methylbut-2-enyl diphosphate + 2 reduced [2Fe-2S]-[ferredoxin] + 2 H(+) [RHEA:24825]

Sub-pathway: dimethylallyl diphosphate from isopentenyl diphosphate
Step 1 of 1: isopentenyl-diphosphate Delta-isomerase (EC 5.3.3.2). Genes: idi (Cba03nite_49940, A0A8J3NME9)
  isopentenyl diphosphate = dimethylallyl diphosphate [RHEA:23284]
